Organism: Corynebacterium lactis RW2-5. Proteins placed by automatic annotation (unreviewed entries).

Sub-pathway: (R,R)-butane-2,3-diol from pyruvate
Step 2 of 3: acetolactate decarboxylase (EC 4.1.1.5). Genes: CLAC_04270 (A0A0K2GZY6)
  (2S)-2-acetolactate + H(+) = (R)-acetoin + CO2 [RHEA:21580]

Pathway: (R,R)-butane-2,3-diol biosynthesis (polyol metabolism) in Corynebacterium lactis RW2-5.
